Organism: Physcomitrium patens
Source: MapMan bin assignment (MapMan store resource 542)

Ornithine (9):
pp3c10_11390v3.1, pp3c21_11930v3.1, pp3c4_8600v3.1, pp3c2_3880v3.1, pp3c9_2270v3.1, pp3c6_20970v3.1, pp3c16_23960v3.1, pp3c8_22120v3.1, pp3c24_19140v3.1

Arginine (11):
pp3c11_11760v3.1, pp3c15_7070v3.1, pp3c18_13220v3.1, pp3c1_18250v3.1, pp3c1_33150v3.1, pp3c1_42820v3.1, pp3c2_19430v3.1, pp3c7_8810v3.1, pp3c9_2740v3.1, pp3c9_2745v3.1, pp3s46_240v3.1

Gamma-aminobutyrate (8):
pp3c23_12700v3.1, pp3c3_11320v3.1, pp3c17_22200v3.1, pp3c8_7810v3.1, pp3c14_21530v3.1, pp3c11_19940v3.1, pp3c8_19000v3.1, pp3c23_8800v3.1

Proline (6):
pp3c10_15650v3.1 pp3c14_3770v3.1 pp3c21_14080v3.1 pp3c2_30250v3.1 pp3c9_4450v3.1 pp3s42_370v3.1

MapMan bin: Amino acid metabolism > glutamate group amino acid biosynthesis > glutamate-derived amino acids
Identifier: 4.1.1
Parent bin: Amino acid metabolism > glutamate group amino acid biosynthesis
Child terms with annotated genes: Amino acid metabolism > glutamate group amino acid biosynthesis > glutamate-derived amino acids > ornithine (9); Amino acid metabolism > glutamate group amino acid biosynthesis > glutamate-derived amino acids > arginine (11); Amino acid metabolism > glutamate group amino acid biosynthesis > glutamate-derived amino acids > gamma-aminobutyrate (GABA) (8); Amino acid metabolism > glutamate group amino acid biosynthesis > glutamate-derived amino acids > proline (6)
